# Lipid metabolism > lipid degradation > glycerol degradation

Organism: Cyanidioschyzon merolae
Source: MapMan bin assignment (Mercator4 X4, Ensembl Plants 39)

Lipid metabolism > lipid degradation > glycerol degradation > FAD-dependent glycerol-3-phosphate dehydrogenase (1):
- CML209C

Lipid metabolism > lipid degradation > glycerol degradation > glycerol kinase (1):
- CYME_CMJ173C (glycerol kinase)

Identifier: 5.7.4
Parent bin: Lipid metabolism > lipid degradation
Child terms with annotated genes: Lipid metabolism > lipid degradation > glycerol degradation > FAD-dependent glycerol-3-phosphate dehydrogenase (1); Lipid metabolism > lipid degradation > glycerol degradation > glycerol kinase (1)
